# RNA biosynthesis > transcriptional regulation > transcriptional repression > transcriptional co-repressor (TPL/TPR)

Organism: Salvia bowleyana
Source: MapMan bin assignment (PLAZA 5.0)

Genes assigned to this bin (5):
- SalBow2G1230
- SalBow3G0334
- SalBow4G1833
- SalBow6G3824
- SalBow7G2029

Identifier: 15.5.51.1
Parent bin: RNA biosynthesis > transcriptional regulation > transcriptional repression
